RrC7859_p1 targets (part 2 of 2)
Raphanus raphanistrum, PlantRegMap

Method: promoter scan with the factor's binding motif, no further support

Genes with the motif in their promoter, continued:
RrC2964_p2, RrC2964_p3, RrC296_p4, RrC296_p5, RrC2970_p1, RrC2972_p4, RrC2972_p5, RrC2973_p3, RrC2973_p4, RrC29837_p1, RrC2983_p1, RrC2989_p1, RrC298_p4, RrC2990_p3, RrC2991_p3, RrC29922_p1, RrC2993_p2, RrC29972_p1, RrC29997_p1, RrC299_p1, RrC299_p4, RrC29_p12, RrC29_p2, RrC2_p12, RrC3009_p3,
RrC300_p6, RrC3016_p2, RrC3017_p5, RrC3020_p2, RrC3025_p1, RrC30275_p1, RrC30304_p1, RrC3037_p1, RrC30397_p1, RrC30411_p1, RrC30486_p1, RrC3049_p2, RrC304_p3, RrC3054_p1, RrC3056_p1, RrC3058_p1, RrC305_p2, RrC305_p6, RrC3061_p6, RrC30624_p1, RrC3062_p3, RrC30642_p1, RrC3066_p4, RrC3071_p6, RrC3073_p2,
RrC30762_p1, RrC3077_p3, RrC307_p1, RrC307_p8, RrC307_p9, RrC30827_p1, RrC3083_p3, RrC30847_p1, RrC30885_p1, RrC3088_p2, RrC3089_p1, RrC308_p6, RrC308_p7, RrC30928_p1, RrC3093_p2, RrC30951_p1, RrC3097_p2, RrC3097_p3, RrC30_p7, RrC3101_p5, RrC31026_p1, RrC3104_p2, RrC3105_p3, RrC3106_p1, RrC31098_p1,
RrC310_p10, RrC310_p9, RrC3114_p4, RrC31159_p1, RrC3118_p1, RrC31193_p2, RrC31197_p1, RrC31273_p1, RrC312_p4, RrC31307_p1, RrC3135_p3, RrC313_p11, RrC313_p12, RrC3142_p2, RrC3144_p4, RrC314_p10, RrC314_p2, RrC31536_p1, RrC3153_p6, RrC3154_p2, RrC315_p8, RrC3162_p1, RrC3163_p1, RrC3166_p5, RrC31675_p1,
RrC3173_p2, RrC3173_p3, RrC3176_p1, RrC3177_p3, RrC3177_p4, RrC3178_p2, RrC317_p5, RrC3181_p2, RrC3183_p1, RrC318_p3, RrC31903_p1, RrC31916_p1, RrC3191_p3, RrC31936_p1, RrC3195_p1, RrC3196_p1, RrC3197_p1, RrC319_p2, RrC319_p3, RrC31_p1, RrC31_p10, RrC3203_p2, RrC320_p4, RrC3210_p2, RrC32147_p1,
RrC3217_p1, RrC321_p2, RrC321_p4, RrC321_p6, RrC32200_p1, RrC3222_p3, RrC32257_p1, RrC3225_p1, RrC3228_p2, RrC32308_p1, RrC3230_p1, RrC3238_p4, RrC323_p5, RrC3242_p2, RrC32441_p1, RrC3247_p3, RrC3249_p2, RrC324_p7, RrC3253_p3, RrC3253_p4, RrC3253_p5, RrC3254_p2, RrC32587_p1, RrC32599_p1, RrC3259_p2,
RrC325_p4, RrC3264_p1, RrC3267_p2, RrC3270_p2, RrC3273_p3, RrC3273_p4, RrC32744_p1, RrC3277_p1, RrC3279_p2, RrC3279_p3, RrC327_p5, RrC3281_p2, RrC3288_p2, RrC3288_p3, RrC328_p4, RrC328_p7, RrC328_p8, RrC32_p7, RrC32_p8, RrC32_p9, RrC330_p2, RrC3312_p1, RrC3312_p2, RrC33142_p1, RrC33157_p1,
RrC33177_p1, RrC331_p5, RrC33203_p1, RrC33273_p1, RrC3328_p1, RrC332_p1, RrC332_p5, RrC3333_p3, RrC3335_p2, RrC33366_p1, RrC3336_p1, RrC3337_p1, RrC3338_p2, RrC33398_p1, RrC333_p3, RrC3341_p1, RrC3341_p4, RrC3341_p5, RrC3343_p3, RrC3346_p2, RrC3347_p3, RrC334_p4, RrC334_p5, RrC33507_p1, RrC3351_p4,
RrC3353_p1, RrC3353_p2, RrC3356_p3, RrC3359_p1, RrC33619_p1, RrC3361_p2, RrC3361_p3, RrC3362_p4, RrC33670_p1, RrC3376_p1, RrC3376_p2, RrC3379_p2, RrC337_p3, RrC3384_p1, RrC3388_p1, RrC3389_p2, RrC3391_p4, RrC3393_p2, RrC3393_p4, RrC3395_p1, RrC33973_p1, RrC33983_p1, RrC3398_p3, RrC339_p7, RrC33_p5,
RrC33_p9, RrC3400_p1, RrC34053_p1, RrC340_p10, RrC340_p9, RrC3413_p2, RrC3414_p1, RrC3415_p2, RrC341_p3, RrC34245_p1, RrC3427_p3, RrC342_p7, RrC34307_p1, RrC34315_p1, RrC3431_p2, RrC34322_p1, RrC3435_p2, RrC343_p5, RrC3441_p2, RrC3449_p3, RrC34520_p1, RrC3454_p4, RrC34573_p1, RrC345_p12, RrC34630_p1,
RrC3465_p4, RrC3474_p1, RrC3475_p4, RrC3475_p5, RrC347_p3, RrC347_p6, RrC34807_p1, RrC34824_p1, RrC3487_p2, RrC3488_p3, RrC34956_p1, RrC3499_p2, RrC349_p2, RrC349_p5, RrC34_p13, RrC35023_p1, RrC3504_p1, RrC3505_p3, RrC3507_p2, RrC3507_p4, RrC3508_p2, RrC3512_p2, RrC3513_p1, RrC3513_p2, RrC3515_p3,
RrC3516_p3, RrC3518_p2, RrC3519_p2, RrC35235_p1, RrC3526_p2, RrC352_p1, RrC3530_p2, RrC3531_p1, RrC3533_p1, RrC3534_p1, RrC35368_p1, RrC353_p10, RrC353_p6, RrC353_p7, RrC3540_p4, RrC35441_p1, RrC3545_p3, RrC354_p3, RrC3551_p1, RrC3551_p3, RrC3559_p3, RrC35616_p1, RrC3561_p3, RrC35638_p1, RrC3564_p1,
RrC3568_p3, RrC356_p2, RrC356_p4, RrC3575_p1, RrC3578_p1, RrC3579_p2, RrC357_p8, RrC3582_p2, RrC3583_p1, RrC3583_p5, RrC358_p4, RrC358_p5, RrC3601_p1, RrC3605_p2, RrC3605_p3, RrC360_p1, RrC360_p6, RrC360_p7, RrC3615_p1, RrC3616_p4, RrC362_p5, RrC3633_p1, RrC36386_p1, RrC363_p4, RrC3640_p3,
RrC36415_p1, RrC3645_p1, RrC3646_p2, RrC364_p3, RrC364_p4, RrC3653_p1, RrC36567_p1, RrC3657_p1, RrC3657_p2, RrC365_p7, RrC36632_p1, RrC3666_p4, RrC3668_p4, RrC36720_p1, RrC3672_p4, RrC36735_p1, RrC3679_p3, RrC3682_p4, RrC3686_p1, RrC3686_p2, RrC368_p2, RrC3690_p2, RrC3696_p2, RrC36986_p1, RrC3698_p1,
RrC36_p2, RrC36_p8, RrC3702_p1, RrC3702_p3, RrC3704_p3, RrC37080_p1, RrC370_p2, RrC3713_p1, RrC37158_p1, RrC3715_p4, RrC3718_p1, RrC3718_p3, RrC371_p1, RrC3722_p2, RrC3723_p2, RrC372_p2, RrC372_p7, RrC3733_p2, RrC37349_p1, RrC37387_p1, RrC3743_p1, RrC3747_p1, RrC3747_p2, RrC3750_p4, RrC37525_p1,
RrC3755_p2, RrC3758_p2, RrC375_p4, RrC3760_p1, RrC3761_p1, RrC3766_p2, RrC376_p4, RrC3770_p1, RrC3771_p1, RrC3774_p1, RrC3775_p2, RrC3775_p3, RrC3777_p1, RrC377_p10, RrC377_p4, RrC377_p7, RrC377_p9, RrC3785_p2, RrC3790_p1, RrC3790_p2, RrC3793_p1, RrC37965_p1, RrC3796_p1, RrC3796_p4, RrC3797_p1,
RrC3799_p2, RrC37_p9, RrC38086_p1, RrC3809_p3, RrC3809_p4, RrC380_p10, RrC380_p14, RrC380_p9, RrC3811_p3, RrC3813_p1, RrC3813_p4, RrC3816_p3, RrC38182_p1, RrC38188_p1, RrC3822_p1, RrC3822_p3, RrC3825_p2, RrC3834_p1, RrC3841_p2, RrC3846_p2, RrC38572_p1, RrC3859_p1, RrC385_p5, RrC385_p9, RrC3861_p2,
RrC3866_p1, RrC3868_p2, RrC38714_p1, RrC38716_p1, RrC3875_p2, RrC3876_p1, RrC38805_p1, RrC3887_p1, RrC3891_p1, RrC3898_p2, RrC3899_p3, RrC38_p1, RrC38_p11, RrC38_p14, RrC38_p15, RrC38_p4, RrC38_p7, RrC3906_p3, RrC390_p6, RrC390_p8, RrC3910_p2, RrC3911_p1, RrC3913_p1, RrC3913_p2, RrC3914_p1,
RrC3923_p1, RrC3923_p4, RrC39240_p1, RrC3924_p1, RrC3926_p1, RrC392_p3, RrC392_p5, RrC392_p7, RrC3933_p2, RrC3933_p5, RrC3939_p1, RrC393_p3, RrC3944_p2, RrC3945_p3, RrC3945_p4, RrC394_p7, RrC3952_p3, RrC3956_p3, RrC3960_p1, RrC3962_p2, RrC3967_p1, RrC396_p11, RrC396_p6, RrC3973_p1, RrC397_p3,
RrC397_p4, RrC397_p5, RrC397_p6, RrC3984_p1, RrC3986_p1, RrC3988_p1, RrC398_p2, RrC3991_p2, RrC3995_p4, RrC39960_p1, RrC3996_p1, RrC3997_p3, RrC3998_p3, RrC39_p11, RrC39_p3, RrC39_p5, RrC3_p10, RrC3_p14, RrC4000_p1, RrC40016_p1, RrC4001_p1, RrC40097_p1, RrC40144_p1, RrC40156_p1, RrC4022_p1,
RrC4022_p2, RrC4024_p2, RrC4028_p2, RrC402_p3, RrC4030_p4, RrC40370_p1, RrC4037_p2, RrC4040_p2, RrC404_p3, RrC404_p4, RrC405_p1, RrC4063_p2, RrC4065_p1, RrC4066_p1, RrC4069_p2, RrC4072_p4, RrC4081_p2, RrC4082_p3, RrC4086_p1, RrC4090_p3, RrC4091_p1, RrC4091_p3, RrC40946_p1, RrC4096_p3, RrC4097_p1,
RrC40_p10, RrC4102_p2, RrC4103_p1, RrC4109_p2, RrC41145_p1, RrC4119_p2, RrC411_p3, RrC411_p4, RrC4122_p3, RrC4130_p2, RrC4131_p2, RrC4132_p2, RrC4135_p1, RrC4137_p1, RrC4137_p2, RrC413_p6, RrC4143_p1, RrC4151_p4, RrC415_p2, RrC415_p5, RrC4161_p2, RrC416_p6, RrC4176_p3, RrC4178_p3, RrC417_p2,
RrC417_p3, RrC417_p7, RrC41836_p1, RrC4187_p1, RrC4188_p1, RrC4188_p2, RrC418_p1, RrC418_p4, RrC418_p6, RrC418_p8, RrC41910_p1, RrC4193_p1, RrC4195_p1, RrC4195_p4, RrC4195_p5, RrC4195_p6, RrC4198_p2, RrC41997_p1, RrC4199_p3, RrC419_p2, RrC419_p4, RrC419_p5, RrC4201_p2, RrC4210_p1, RrC4217_p1,
RrC421_p8, RrC421_p9, RrC4222_p1, RrC4222_p3, RrC4229_p3, RrC4235_p1, RrC4239_p3, RrC4249_p1, RrC42588_p1, RrC425_p10, RrC4261_p1, RrC4264_p3, RrC4267_p1, RrC426_p8, RrC4270_p3, RrC4270_p5, RrC4270_p6, RrC4279_p2, RrC4279_p3, RrC427_p3, RrC4286_p1, RrC4287_p1, RrC4289_p2, RrC4289_p4, RrC428_p3,
RrC4292_p1, RrC4292_p2, RrC4293_p1, RrC4295_p1, RrC4299_p1, RrC429_p5, RrC42_p2, RrC42_p3, RrC42_p4, RrC42_p5, RrC4301_p2, RrC4302_p3, RrC4304_p3, RrC4306_p1, RrC4309_p1, RrC430_p4, RrC430_p6, RrC4313_p1, RrC4317_p2, RrC4318_p2, RrC432_p5, RrC4332_p3, RrC4340_p2, RrC4341_p1, RrC4346_p3,
RrC4349_p1, RrC434_p3, RrC4350_p2, RrC4356_p1, RrC4356_p5, RrC435_p5, RrC435_p9, RrC4360_p2, RrC4367_p1, RrC4372_p2, RrC437_p1, RrC43812_p1, RrC4382_p1, RrC4382_p5, RrC438_p5, RrC4393_p3, RrC4393_p4, RrC4395_p1, RrC4400_p1, RrC4408_p2, RrC4409_p2, RrC440_p3, RrC4410_p2, RrC4414_p2, RrC4416_p4,
RrC441_p6, RrC4421_p2, RrC4422_p1, RrC4424_p2, RrC4426_p1, RrC4430_p2, RrC4431_p2, RrC44348_p1, RrC4436_p1, RrC4438_p2, RrC4439_p2, RrC4447_p2, RrC444_p1, RrC444_p3, RrC4457_p1, RrC4465_p2, RrC4468_p3, RrC4470_p6, RrC4471_p2, RrC4471_p3, RrC4474_p3, RrC4478_p2, RrC447_p3, RrC4480_p1, RrC4482_p1,
RrC4483_p1, RrC448_p8, RrC4491_p1, RrC4491_p3, RrC4497_p1, RrC4497_p2, RrC4498_p1, RrC44_p12, RrC44_p9, RrC4501_p1, RrC4505_p2, RrC4505_p4, RrC45076_p1, RrC4510_p1, RrC4518_p1, RrC451_p2, RrC451_p4, RrC451_p7, RrC451_p9, RrC45208_p1, RrC4526_p2, RrC4526_p3, RrC4529_p4, RrC4529_p5, RrC4548_p2,
RrC4549_p2, RrC454_p2, RrC454_p4, RrC4553_p1, RrC4554_p2, RrC4555_p3, RrC4555_p4, RrC4558_p3, RrC455_p5, RrC455_p7, RrC4562_p2, RrC4565_p5, RrC4566_p1, RrC4567_p1, RrC456_p4, RrC456_p7, RrC4570_p1, RrC4572_p1, RrC4574_p1, RrC4577_p5, RrC4577_p6, RrC457_p4, RrC4586_p2, RrC4587_p1, RrC458_p6,
RrC4594_p1, RrC4594_p6, RrC4596_p1, RrC4599_p1, RrC46022_p1, RrC4604_p2, RrC460_p3, RrC460_p4, RrC4613_p2, RrC4613_p3, RrC46182_p1, RrC4628_p3, RrC463_p3, RrC4640_p2, RrC4649_p4, RrC464_p6, RrC4650_p1, RrC4651_p1, RrC4651_p3, RrC46531_p1, RrC4657_p1, RrC4658_p1, RrC465_p7, RrC4660_p2, RrC4661_p4,
RrC4661_p5, RrC4663_p5, RrC4663_p7, RrC4664_p1, RrC4665_p5, RrC466_p1, RrC466_p7, RrC4673_p1, RrC4673_p2, RrC46746_p1, RrC4676_p4, RrC4677_p1, RrC467_p3, RrC467_p4, RrC4683_p2, RrC46850_p1, RrC4686_p1, RrC4688_p1, RrC4692_p1, RrC46_p3, RrC46_p4, RrC46_p7, RrC4700_p2, RrC4700_p3, RrC4706_p1,
RrC4707_p2, RrC4712_p1, RrC4713_p1, RrC4717_p2, RrC4719_p1, RrC47211_p1, RrC4724_p1, RrC4724_p3, RrC4728_p1, RrC472_p4, RrC472_p6, RrC4730_p1, RrC4732_p1, RrC4737_p4, RrC47488_p1, RrC4755_p1, RrC4758_p2, RrC4759_p1, RrC4760_p1, RrC4760_p2, RrC4761_p3, RrC4764_p2, RrC4766_p3, RrC4766_p4, RrC4768_p4,
RrC476_p1, RrC4779_p1, RrC47807_p1, RrC4780_p1, RrC4782_p1, RrC4782_p3, RrC4789_p2, RrC4797_p1, RrC4799_p4, RrC47_p10, RrC4805_p1, RrC4812_p2, RrC4812_p3, RrC4817_p3, RrC481_p3, RrC4820_p1, RrC4820_p2, RrC4823_p2, RrC482_p2, RrC482_p4, RrC4834_p2, RrC4837_p1, RrC4840_p1, RrC4840_p2, RrC4845_p1,
RrC4846_p1, RrC4847_p1, RrC4847_p2, RrC484_p6, RrC4855_p1, RrC486_p2, RrC4871_p2, RrC4878_p2, RrC4879_p3, RrC487_p1, RrC4880_p2, RrC4885_p3, RrC488_p3, RrC4890_p3, RrC4896_p1, RrC4896_p2, RrC4898_p3, RrC489_p5, RrC48_p16, RrC48_p17, RrC48_p2, RrC48_p3, RrC48_p9, RrC4905_p2, RrC4906_p1,
RrC4910_p3, RrC4911_p1, RrC4917_p3, RrC491_p2, RrC491_p5, RrC4927_p1, RrC492_p1, RrC492_p10, RrC492_p9, RrC4939_p2, RrC4943_p2, RrC4945_p2, RrC4949_p3, RrC4955_p3, RrC4958_p1, RrC4958_p5, RrC49599_p1, RrC495_p2, RrC4962_p1, RrC4966_p1, RrC496_p4, RrC4970_p2, RrC4972_p1, RrC4974_p1, RrC4976_p1,
RrC4979_p1, RrC497_p4, RrC497_p5, RrC4986_p3, RrC4987_p2, RrC4988_p2, RrC4992_p1, RrC499_p4, RrC499_p5, RrC49_p6, RrC49_p9, RrC4_p1, RrC4_p23, RrC4_p24, RrC4_p5, RrC4_p9, RrC5007_p2, RrC5009_p2, RrC5009_p3, RrC500_p6, RrC5015_p1, RrC5017_p1, RrC501_p4, RrC501_p5, RrC5021_p1,
RrC5022_p2, RrC5028_p1, RrC502_p5, RrC5048_p1, RrC5050_p1, RrC50568_p1, RrC5057_p1, RrC5063_p2, RrC5064_p2, RrC506_p1, RrC506_p2, RrC506_p7, RrC5071_p1, RrC507_p2, RrC5086_p2, RrC5087_p1, RrC508_p3, RrC5091_p3, RrC5095_p3, RrC5107_p1, RrC5110_p2, RrC5112_p2, RrC5125_p2, RrC5127_p1, RrC5128_p2,
RrC5130_p1, RrC5132_p1, RrC5132_p3, RrC5136_p1, RrC5139_p1, RrC513_p4, RrC5147_p2, RrC5148_p2, RrC5148_p3, RrC514_p5, RrC51548_p1, RrC51575_p1, RrC5157_p1, RrC5157_p2, RrC5157_p3, RrC51619_p1, RrC5161_p2, RrC5167_p3, RrC5174_p1, RrC5175_p3, RrC5178_p2, RrC517_p2, RrC517_p3, RrC5188_p2, RrC5194_p3,
RrC5199_p2, RrC5200_p1, RrC5201_p1, RrC520_p5, RrC5216_p1, RrC5221_p2, RrC5226_p1, RrC522_p2, RrC522_p8, RrC5235_p3, RrC5237_p1, RrC523_p4, RrC523_p5, RrC5248_p1, RrC524_p5, RrC5253_p2, RrC5253_p3, RrC5254_p3, RrC5259_p3, RrC525_p4, RrC5274_p2, RrC5281_p1, RrC5282_p1, RrC5282_p3, RrC5283_p1,
RrC5286_p2, RrC528_p3, RrC528_p7, RrC5295_p2, RrC5297_p2, RrC529_p4, RrC52_p7, RrC5301_p1, RrC5303_p2, RrC5306_p2, RrC530_p1, RrC530_p3, RrC530_p4, RrC530_p5, RrC530_p9, RrC53119_p1, RrC5311_p1, RrC5315_p4, RrC5323_p3, RrC5326_p1, RrC5339_p2, RrC533_p3, RrC5341_p3, RrC5342_p1, RrC5347_p2,
RrC5349_p1, RrC5350_p2, RrC5351_p1, RrC5351_p2, RrC53526_p1, RrC53544_p1, RrC5358_p1, RrC5365_p4, RrC5370_p2, RrC5370_p3, RrC5376_p3, RrC5379_p3, RrC537_p1, RrC5385_p1, RrC538_p4, RrC538_p6, RrC538_p7, RrC5392_p2, RrC53970_p1, RrC53_p7, RrC53_p9, RrC5400_p3, RrC5401_p3, RrC5405_p1, RrC5408_p2,
RrC540_p2, RrC540_p5, RrC5410_p1, RrC5413_p1, RrC541_p7, RrC5421_p2, RrC5421_p3, RrC5424_p1, RrC5424_p3, RrC5425_p1, RrC5429_p2, RrC542_p1, RrC543_p3, RrC543_p5, RrC5442_p2, RrC5450_p1, RrC5457_p1, RrC5464_p1, RrC546_p1, RrC546_p8, RrC5482_p3, RrC5484_p1, RrC5486_p4, RrC5490_p1, RrC5492_p1,
RrC5497_p1, RrC54988_p1, RrC5499_p1, RrC5499_p2, RrC5499_p4, RrC549_p2, RrC5504_p1, RrC5510_p3, RrC5511_p2, RrC5518_p1, RrC5521_p1, RrC5528_p1, RrC552_p1, RrC552_p3, RrC552_p6, RrC5533_p1, RrC5535_p1, RrC5546_p1, RrC554_p7, RrC5551_p1, RrC5553_p1, RrC5553_p2, RrC555_p1, RrC555_p7, RrC5561_p4,
RrC556_p5, RrC5571_p1, RrC5582_p1, RrC5585_p3, RrC5590_p3, RrC5595_p1, RrC5598_p1, RrC5598_p2, RrC559_p7, RrC55_p10, RrC55_p11, RrC55_p4, RrC55_p6, RrC5604_p1, RrC5608_p1, RrC5611_p5, RrC5613_p2, RrC561_p4, RrC5621_p1, RrC5629_p1, RrC5633_p2, RrC563_p2, RrC5645_p2, RrC5656_p2, RrC565_p6,
RrC565_p7, RrC5662_p1, RrC5664_p1, RrC5670_p3, RrC5674_p1, RrC5675_p2, RrC567_p7, RrC5684_p1, RrC568_p2, RrC568_p6, RrC5696_p1, RrC5703_p1, RrC5703_p2, RrC570_p1, RrC570_p2, RrC5712_p2, RrC57167_p1, RrC5721_p1, RrC5721_p2, RrC5721_p3, RrC5725_p1, RrC5740_p3, RrC5743_p1, RrC5744_p1, RrC574_p2,
RrC5752_p2, RrC5753_p1, RrC5759_p1, RrC575_p9, RrC5762_p1, RrC5768_p1, RrC576_p1, RrC577_p3, RrC5781_p3, RrC5783_p1, RrC5791_p3, RrC5792_p1, RrC5792_p2, RrC5793_p3, RrC5795_p2, RrC5795_p3, RrC5795_p4, RrC5799_p2, RrC57_p1, RrC57_p4, RrC57_p6, RrC5804_p3, RrC5809_p2, RrC580_p2, RrC5810_p1,
RrC5814_p1, RrC58191_p1, RrC581_p3, RrC5820_p3, RrC5826_p3, RrC5837_p3, RrC5839_p1, RrC5839_p4, RrC583_p2, RrC583_p3, RrC5845_p1, RrC584_p2, RrC5854_p5, RrC5857_p1, RrC5859_p1, RrC5861_p4, RrC5865_p1, RrC5873_p1, RrC5874_p1, RrC5877_p1, RrC5881_p2, RrC5885_p1, RrC588_p6, RrC5892_p3, RrC5898_p1,
RrC5899_p3, RrC589_p7, RrC5907_p1, RrC5913_p2, RrC591_p10, RrC5920_p1, RrC5926_p1, RrC5935_p2, RrC5936_p1, RrC5941_p3, RrC5943_p1, RrC5957_p3, RrC5958_p1, RrC595_p7, RrC5963_p1, RrC5965_p1, RrC5966_p1, RrC5975_p2, RrC5979_p3, RrC597_p4, RrC5980_p1, RrC5980_p2, RrC5982_p1, RrC5984_p1, RrC5988_p3,
RrC5991_p2, RrC5995_p1, RrC5996_p2, RrC5996_p3, RrC5999_p1, RrC59_p1, RrC59_p7, RrC6004_p1, RrC6009_p2, RrC600_p6, RrC600_p7, RrC6010_p2, RrC6012_p1, RrC6014_p2, RrC6015_p2, RrC6017_p2, RrC6028_p1, RrC602_p1, RrC602_p2, RrC602_p4, RrC602_p5, RrC6039_p1, RrC6039_p2, RrC6051_p3, RrC6051_p4,
RrC605_p4, RrC6065_p2, RrC6068_p1, RrC606_p1, RrC606_p10, RrC606_p2, RrC606_p4, RrC606_p8, RrC6073_p2, RrC6076_p2, RrC6078_p1, RrC6078_p2, RrC6084_p1, RrC60858_p1, RrC6092_p1, RrC6094_p3, RrC6097_p2, RrC6099_p1, RrC60_p10, RrC60_p4, RrC60_p5, RrC60_p9, RrC6105_p1, RrC6106_p2, RrC6107_p3,
RrC610_p2, RrC610_p3, RrC6110_p1, RrC6110_p2, RrC611_p6, RrC6121_p2, RrC6123_p1, RrC6123_p2, RrC6125_p1, RrC613_p3, RrC6142_p4, RrC6148_p2, RrC614_p5, RrC614_p9, RrC6150_p1, RrC6153_p1, RrC6160_p2, RrC61688_p1, RrC616_p1, RrC616_p3, RrC617_p2, RrC6180_p4, RrC6184_p3, RrC6186_p2, RrC6188_p1,
RrC6189_p1, RrC6195_p2, RrC6195_p3, RrC61_p3, RrC61_p5, RrC61_p9, RrC6204_p1, RrC6204_p2, RrC6213_p2, RrC621_p2, RrC621_p3, RrC6220_p1, RrC622_p2, RrC622_p4, RrC6230_p2, RrC6231_p2, RrC623_p1, RrC623_p5, RrC6244_p1, RrC6257_p1, RrC6257_p3, RrC6259_p2, RrC625_p6, RrC6261_p2, RrC6267_p1,
RrC62738_p1, RrC6279_p2, RrC6284_p2, RrC6284_p3, RrC6285_p2, RrC62886_p1, RrC6288_p2, RrC62919_p1, RrC6292_p1, RrC629_p9, RrC62_p1, RrC62_p6, RrC6307_p1, RrC630_p7, RrC6315_p1, RrC6315_p3, RrC6322_p1, RrC6322_p2, RrC6323_p1, RrC6323_p2, RrC6324_p1, RrC632_p2, RrC6334_p4, RrC6336_p1, RrC6347_p1,
RrC6355_p1, RrC6357_p3, RrC6361_p3, RrC6369_p2, RrC636_p4, RrC636_p6, RrC636_p8, RrC6370_p1, RrC6374_p1, RrC6375_p1, RrC6376_p1, RrC637_p3, RrC637_p4, RrC6394_p1, RrC63970_p1, RrC639_p2, RrC63_p2, RrC6400_p1, RrC6405_p4, RrC6406_p2, RrC6409_p2, RrC6409_p3, RrC6413_p2, RrC6416_p1, RrC6417_p1,
RrC642_p1, RrC6439_p2, RrC6439_p3, RrC643_p1, RrC6454_p3, RrC6456_p2, RrC645_p1, RrC6461_p1, RrC6461_p3, RrC6463_p2, RrC6463_p3, RrC6463_p4, RrC6465_p1, RrC6466_p1, RrC6468_p1, RrC6475_p3, RrC6478_p2, RrC647_p7, RrC6480_p2, RrC6485_p2, RrC648_p8, RrC6494_p2, RrC64_p2, RrC64_p3, RrC6508_p3,
RrC6508_p4, RrC650_p8, RrC6511_p2, RrC6517_p1, RrC6518_p1, RrC651_p2, RrC652_p1, RrC652_p3, RrC652_p4, RrC653_p4, RrC6542_p3, RrC6545_p1, RrC654_p1, RrC654_p4, RrC6552_p2, RrC6553_p1, RrC6557_p2, RrC655_p4, RrC6560_p1, RrC6564_p2, RrC656_p1, RrC6579_p1, RrC6579_p2, RrC6581_p3, RrC6584_p2,
RrC6586_p1, RrC658_p3, RrC6597_p1, RrC6601_p1, RrC6603_p1, RrC6606_p2, RrC660_p1, RrC660_p7, RrC6610_p1, RrC6611_p1, RrC6617_p1, RrC6617_p2, RrC6621_p1, RrC6626_p1, RrC662_p5, RrC6634_p1, RrC6637_p1, RrC6639_p2, RrC663_p2, RrC663_p3, RrC6642_p3, RrC6643_p1, RrC6653_p2, RrC6655_p3, RrC6657_p2,
RrC6659_p1, RrC6667_p3, RrC6670_p3, RrC6673_p1, RrC6683_p1, RrC6686_p1, RrC668_p1, RrC6691_p2, RrC6699_p1, RrC6699_p2, RrC66_p1, RrC66_p5, RrC6712_p2, RrC671_p2, RrC671_p3, RrC671_p4, RrC6720_p2, RrC6721_p2, RrC6722_p1, RrC6733_p2, RrC6734_p2, RrC6734_p3, RrC6737_p3, RrC673_p4, RrC674_p5,
RrC6751_p2, RrC6770_p1, RrC6770_p2, RrC6772_p2, RrC6782_p2, RrC6790_p2, RrC6798_p2, RrC6798_p3, RrC6798_p4, RrC6799_p1, RrC6805_p1, RrC6808_p4, RrC680_p2, RrC6810_p1, RrC6810_p2, RrC6823_p3, RrC682_p2, RrC6831_p4, RrC6835_p1, RrC683_p1, RrC6840_p1, RrC6840_p2, RrC6840_p3, RrC6849_p2, RrC684_p3,
RrC684_p4, RrC684_p5, RrC6851_p1, RrC6857_p1, RrC685_p6, RrC685_p7, RrC686_p9, RrC6870_p2, RrC6872_p2, RrC6873_p1, RrC6876_p3, RrC6877_p1, RrC6880_p2, RrC6884_p1, RrC688_p1, RrC688_p6, RrC6899_p1, RrC689_p6, RrC68_p1, RrC6909_p1, RrC690_p2, RrC6929_p2, RrC6932_p2, RrC6933_p1, RrC693_p1,
RrC693_p5, RrC694_p2, RrC694_p3, RrC695_p1, RrC6965_p2, RrC6968_p2, RrC6975_p1, RrC6979_p1, RrC6982_p2, RrC6989_p1, RrC698_p2, RrC6999_p2, RrC69_p1, RrC69_p3, RrC69_p5, RrC6_p3, RrC6_p5, RrC7008_p1, RrC700_p1, RrC700_p6, RrC7014_p1, RrC7014_p2, RrC7016_p1, RrC7017_p3, RrC7019_p1,
RrC701_p3, RrC701_p8, RrC7024_p1, RrC7028_p2, RrC7030_p1, RrC7030_p2, RrC7034_p4, RrC705_p2, RrC705_p4, RrC7066_p1, RrC707_p7, RrC7081_p1, RrC7095_p1, RrC70_p12, RrC70_p2, RrC70_p4, RrC70_p8, RrC710_p1, RrC7112_p1, RrC7114_p2, RrC7127_p2, RrC7128_p1, RrC7137_p1, RrC7138_p1, RrC7138_p2,
RrC713_p3, RrC713_p4, RrC7143_p1, RrC7148_p2, RrC7158_p1, RrC7159_p3, RrC715_p1, RrC7160_p1, RrC7164_p1, RrC7167_p2, RrC7168_p1, RrC716_p2, RrC716_p4, RrC7179_p2, RrC717_p3, RrC7181_p1, RrC7182_p1, RrC7187_p1, RrC7189_p1, RrC718_p7, RrC7197_p1, RrC7198_p1, RrC719_p7, RrC71_p1, RrC720_p2,
RrC721_p2, RrC721_p3, RrC7220_p1, RrC722_p2, RrC723_p1, RrC723_p2, RrC723_p3, RrC7248_p3, RrC724_p1, RrC724_p3, RrC724_p4, RrC7255_p3, RrC725_p3, RrC7261_p3, RrC7261_p4, RrC7265_p2, RrC7266_p1, RrC7267_p1, RrC726_p1, RrC7272_p2, RrC7274_p1, RrC727_p1, RrC7281_p1, RrC7288_p1, RrC7288_p2,
RrC7293_p1, RrC729_p3, RrC72_p1, RrC7301_p3, RrC7303_p1, RrC7303_p4, RrC7304_p2, RrC730_p4, RrC7310_p1, RrC7311_p3, RrC7312_p1, RrC7317_p2, RrC731_p4, RrC7326_p1, RrC7334_p1, RrC7336_p1, RrC7339_p2, RrC733_p2, RrC734_p1, RrC7351_p1, RrC7354_p2, RrC7357_p1, RrC7358_p2, RrC7359_p2, RrC736_p1,
RrC737_p3, RrC738_p6, RrC739_p3, RrC739_p4, RrC7404_p2, RrC740_p4, RrC7415_p1, RrC7418_p1, RrC7423_p1, RrC742_p3, RrC7430_p1, RrC7435_p2, RrC7443_p3, RrC7444_p1, RrC7450_p2, RrC7463_p5, RrC7472_p2, RrC7474_p1, RrC7482_p1, RrC748_p4, RrC7499_p1, RrC74_p4, RrC7500_p1, RrC7510_p2, RrC7516_p1,
RrC7516_p2, RrC7525_p1, RrC7525_p2, RrC7531_p2, RrC7531_p3, RrC753_p2, RrC753_p3, RrC7542_p1, RrC7542_p2, RrC7544_p1, RrC7544_p3, RrC754_p1, RrC754_p8, RrC7552_p1, RrC7555_p1, RrC7556_p1, RrC755_p4, RrC7567_p2, RrC7568_p2, RrC7568_p4, RrC7573_p1, RrC757_p1, RrC7580_p1, RrC7580_p2, RrC7582_p1,
RrC7587_p1, RrC7589_p2, RrC7603_p1, RrC7604_p1, RrC760_p6, RrC7610_p1, RrC7610_p2, RrC7610_p3, RrC7615_p1, RrC7631_p2, RrC7634_p2, RrC764_p7, RrC7654_p2, RrC7659_p2, RrC765_p1, RrC765_p5, RrC7661_p2, RrC7662_p1, RrC7675_p1, RrC7678_p1, RrC767_p4, RrC7681_p1, RrC7687_p1, RrC768_p3, RrC769_p3,
RrC76_p6, RrC7704_p2, RrC7714_p2, RrC7726_p1, RrC772_p3, RrC7730_p1, RrC7730_p2, RrC7733_p1, RrC7735_p2, RrC773_p1, RrC7746_p1, RrC774_p4, RrC774_p6, RrC7759_p3, RrC7764_p1, RrC7765_p1, RrC7765_p2, RrC7765_p3, RrC776_p5, RrC776_p6, RrC7770_p2, RrC7771_p1, RrC777_p4, RrC7780_p1, RrC7781_p1,
RrC7781_p3, RrC7787_p1, RrC778_p4, RrC7793_p1, RrC7796_p1, RrC7798_p1, RrC779_p6, RrC779_p7, RrC7807_p2, RrC780_p6, RrC7811_p1, RrC7813_p1, RrC7817_p2, RrC7818_p3, RrC7818_p4, RrC781_p2, RrC781_p5, RrC7827_p2, RrC7837_p1, RrC7837_p2, RrC7839_p1, RrC783_p2, RrC7849_p1, RrC784_p2, RrC784_p3,
RrC7852_p3, RrC7852_p4, RrC7857_p1, RrC7858_p1, RrC7870_p1, RrC7873_p1, RrC7884_p1, RrC7886_p1, RrC7898_p1, RrC7899_p1, RrC789_p1, RrC7901_p1, RrC7904_p1, RrC7913_p1, RrC7918_p1, RrC7919_p1, RrC791_p3, RrC791_p4, RrC7921_p1, RrC7921_p5, RrC792_p3, RrC792_p8, RrC793_p1, RrC793_p3, RrC793_p6,
RrC7941_p3, RrC7952_p2, RrC7954_p1, RrC7958_p3, RrC7959_p2, RrC7962_p1, RrC796_p4, RrC796_p5, RrC7978_p4, RrC797_p6, RrC7982_p1, RrC798_p1, RrC798_p4, RrC798_p6, RrC7996_p1, RrC7996_p3, RrC79_p8, RrC7_p12, RrC7_p13, RrC7_p15, RrC7_p8, RrC7_p9, RrC8000_p1, RrC8002_p1, RrC801_p4,
RrC801_p5, RrC801_p6, RrC8027_p2, RrC802_p2, RrC803_p4, RrC8043_p2, RrC8044_p1, RrC804_p6, RrC8051_p2, RrC8051_p3, RrC8057_p2, RrC8058_p1, RrC8065_p2, RrC806_p1, RrC806_p5, RrC806_p7, RrC8077_p2, RrC807_p2, RrC807_p3, RrC8095_p2, RrC809_p3, RrC809_p4, RrC809_p5, RrC80_p14, RrC8103_p1,
RrC8105_p1, RrC8111_p1, RrC811_p2, RrC811_p5, RrC8120_p1, RrC8128_p3, RrC8129_p2, RrC8140_p1, RrC8146_p2, RrC8150_p2, RrC815_p2, RrC8168_p2, RrC8181_p1, RrC8186_p2, RrC8186_p3, RrC8188_p2, RrC8190_p2, RrC8191_p2, RrC8192_p1, RrC8196_p1, RrC81_p8, RrC8204_p1, RrC8205_p1, RrC8206_p2, RrC8216_p1,
RrC8219_p1, RrC821_p2, RrC8224_p1, RrC8226_p2, RrC8231_p1, RrC8231_p3, RrC823_p3, RrC823_p4, RrC823_p5, RrC8242_p1, RrC8244_p1, RrC8247_p3, RrC8249_p2, RrC824_p4, RrC824_p5, RrC824_p6, RrC8255_p1, RrC8258_p1, RrC8259_p1, RrC825_p2, RrC826_p5, RrC8278_p1, RrC8287_p2, RrC828_p3, RrC828_p4,
RrC8294_p1, RrC8295_p1, RrC829_p1, RrC829_p5, RrC82_p3, RrC8309_p1, RrC8309_p2, RrC830_p2, RrC8311_p1, RrC8320_p3, RrC8334_p1, RrC833_p1, RrC8346_p1, RrC8351_p3, RrC8360_p1, RrC836_p7, RrC8382_p2, RrC83_p11, RrC83_p12, RrC840_p1, RrC8416_p2, RrC841_p4, RrC841_p6, RrC8423_p1, RrC8424_p1,
RrC8427_p2, RrC842_p10, RrC8434_p2, RrC8437_p1, RrC845_p1, RrC845_p5, RrC8464_p1, RrC8465_p3, RrC8466_p2, RrC847_p5, RrC8481_p1, RrC8488_p1, RrC8494_p2, RrC84_p1, RrC84_p8, RrC8500_p2, RrC8503_p1, RrC850_p2, RrC8522_p1, RrC8522_p2, RrC852_p5, RrC852_p7, RrC8531_p1, RrC8545_p1, RrC8545_p2,
RrC8548_p1, RrC854_p4, RrC854_p7, RrC8554_p1, RrC8561_p2, RrC8564_p3, RrC8574_p1, RrC857_p5, RrC858_p2, RrC858_p4, RrC8594_p1, RrC859_p1, RrC859_p3, RrC859_p5, RrC860_p1, RrC860_p3, RrC8628_p1, RrC8629_p3, RrC862_p5, RrC8630_p1, RrC8634_p1, RrC8641_p1, RrC864_p5, RrC8670_p1, RrC8672_p1,
RrC8683_p2, RrC869_p1, RrC86_p10, RrC86_p7, RrC86_p9, RrC8706_p1, RrC870_p1, RrC8713_p1, RrC8714_p1, RrC8720_p1, RrC8734_p1, RrC8736_p1, RrC873_p1, RrC8741_p2, RrC8748_p1, RrC8749_p1, RrC8749_p2, RrC874_p3, RrC8755_p1, RrC8758_p1, RrC876_p3, RrC876_p4, RrC8776_p1, RrC8777_p2, RrC8780_p1,
RrC879_p4, RrC87_p13, RrC87_p16, RrC8806_p3, RrC880_p7, RrC8813_p2, RrC8813_p3, RrC8815_p1, RrC8815_p2, RrC8819_p1, RrC881_p3, RrC881_p4, RrC8820_p2, RrC8827_p3, RrC8835_p1, RrC8838_p1, RrC884_p3, RrC884_p4, RrC8867_p1, RrC887_p2, RrC8888_p6, RrC888_p6, RrC8890_p2, RrC8898_p1, RrC8905_p2,
RrC8908_p1, RrC8909_p1, RrC8914_p2, RrC8918_p1, RrC891_p5, RrC8923_p2, RrC8928_p2, RrC892_p1, RrC893_p4, RrC8943_p1, RrC8943_p2, RrC8948_p1, RrC894_p3, RrC8964_p1, RrC896_p1, RrC896_p2, RrC8981_p1, RrC8983_p2, RrC8988_p1, RrC8991_p1, RrC8994_p1, RrC899_p4, RrC89_p2, RrC89_p8, RrC8_p12,
RrC8_p13, RrC9009_p1, RrC900_p7, RrC9014_p1, RrC901_p5, RrC901_p8, RrC902_p2, RrC9037_p1, RrC9045_p1, RrC9048_p1, RrC904_p4, RrC9050_p2, RrC9051_p1, RrC9060_p1, RrC907_p1, RrC907_p3, RrC9086_p2, RrC908_p5, RrC908_p6, RrC908_p7, RrC9094_p1, RrC9095_p1, RrC909_p3, RrC9102_p3, RrC9105_p2,
RrC9106_p1, RrC9114_p2, RrC9123_p2, RrC9124_p2, RrC912_p3, RrC912_p4, RrC9136_p1, RrC913_p1, RrC9145_p1, RrC914_p2, RrC914_p3, RrC915_p2, RrC9163_p1, RrC916_p4, RrC917_p1, RrC9188_p1, RrC918_p4, RrC919_p2, RrC919_p3, RrC9201_p2, RrC9212_p2, RrC921_p4, RrC922_p1, RrC9233_p4, RrC9234_p1,
RrC9234_p2, RrC9235_p1, RrC9236_p1, RrC923_p3, RrC9249_p2, RrC9262_p4, RrC9267_p1, RrC9271_p1, RrC928_p4, RrC9293_p1, RrC9295_p2, RrC92_p4, RrC930_p3, RrC9310_p1, RrC9311_p1, RrC9312_p1, RrC9316_p2, RrC9317_p1, RrC9319_p1, RrC931_p4, RrC9328_p2, RrC933_p4, RrC9350_p1, RrC9359_p1, RrC9362_p1,
RrC9368_p2, RrC936_p8, RrC9379_p1, RrC937_p8, RrC9389_p1, RrC938_p3, RrC938_p6, RrC9391_p1, RrC93_p2, RrC9405_p1, RrC9414_p2, RrC9428_p1, RrC9429_p2, RrC9433_p1, RrC9433_p2, RrC943_p2, RrC943_p4, RrC943_p5, RrC943_p6, RrC9441_p1, RrC944_p6, RrC9454_p1, RrC945_p3, RrC9466_p2, RrC946_p2,
RrC946_p4, RrC9477_p1, RrC947_p4, RrC9481_p2, RrC948_p2, RrC949_p6, RrC9502_p1, RrC9510_p2, RrC951_p8, RrC9525_p1, RrC9541_p1, RrC9552_p1, RrC9557_p2, RrC9558_p1, RrC9568_p1, RrC9585_p1, RrC9587_p1, RrC9588_p1, RrC958_p6, RrC9598_p1, RrC9602_p1, RrC9610_p2, RrC9621_p1, RrC9622_p2, RrC962_p3,
RrC962_p4, RrC962_p5, RrC9631_p1, RrC9633_p1, RrC9645_p1, RrC9648_p1, RrC964_p1, RrC9653_p1, RrC965_p4, RrC9672_p2, RrC9687_p1, RrC968_p7, RrC9694_p3, RrC9695_p3, RrC9696_p1, RrC969_p4, RrC9707_p1, RrC9711_p2, RrC9715_p1, RrC9715_p3, RrC9716_p1, RrC9718_p2, RrC971_p1, RrC971_p2, RrC9731_p1,
RrC9734_p2, RrC9736_p1, RrC9739_p1, RrC973_p9, RrC976_p2, RrC9774_p2, RrC9775_p2, RrC977_p3, RrC977_p4, RrC9788_p1, RrC978_p3, RrC9791_p2, RrC97_p6, RrC97_p9, RrC9830_p1, RrC9847_p1, RrC9847_p2, RrC984_p2, RrC9854_p1, RrC9866_p1, RrC986_p1, RrC987_p5, RrC9896_p1, RrC98_p1, RrC98_p13,
RrC98_p8, RrC9908_p2, RrC990_p1, RrC9910_p1, RrC9917_p2, RrC991_p2, RrC991_p4, RrC9926_p1, RrC9947_p2, RrC996_p1, RrC997_p1, RrC997_p5, RrC9989_p1, RrC9992_p1, RrC999_p2, RrC99_p3, RrC9_p4, RrC9_p7
